A KEGG organism pathway
Organism: Zymomonas mobilis subsp. mobilis CP4 = NRRL B-14023 (Prokaryotes > Bacteria > Alphaproteobacteria > Zymomonas)
Derived from the reference map by orthology, which does not show that the pathway is active here.

## Reactions
  Phenylpyruvate <=> L-Phenylalanine. L-Phenylalanine + 2-Oxoglutarate <=> Phenylpyruvate + L-Glutamate (R00694, EC 2.6.1.1, 2.6.1.57, 2.6.1.9). Catalysed by aspartate aminotransferase: ZCP4_0928; histidinol-phosphate aminotransferase: ZCP4_0718, ZCP4_0854, ZCP4_1215; aromatic-amino-acid transaminase: ZCP4_0378.

The pathway described above: Phenylalanine metabolism - Zymomonas mobilis subsp. mobilis CP4 = NRRL B-14023
KEGG pathway zmi00360
Class: Metabolism > Amino acid metabolism
